A KEGG organism pathway
Organism: Australozyma saopauloensis (Eukaryotes > Fungi > Ascomycetes > Pichiomycetes)
Projected from a reference pathway through KEGG orthologs, so not all of it need apply to this organism.

## Reaction sequence 1
Step 1: D-Galactose <=> alpha-D-Galactose (R10619, EC 5.1.3.3). Catalysed by aldose 1-epimerase: GAL10 (88172694).
Step 2: alpha-D-Galactose => alpha-D-Galactose 1-phosphate. ATP + alpha-D-Galactose <=> ADP + alpha-D-Galactose 1-phosphate (R01092, EC 2.7.1.6). Catalysed by galactokinase: GAL1 (88172693).
Step 3: alpha-D-Galactose 1-phosphate + UDP-glucose <=> UDP-alpha-D-galactose + D-Glucose 1-phosphate. UDP-glucose + alpha-D-Galactose 1-phosphate <=> D-Glucose 1-phosphate + UDP-alpha-D-galactose (R00955, EC 2.7.7.12). Catalysed by UDPglucose--hexose-1-phosphate uridylyltransferase: GAL7 (88172696).
Step 4: UDP-alpha-D-galactose <=> UDP-glucose. UDP-glucose <=> UDP-alpha-D-galactose (R00291, EC 5.1.3.2). Catalysed by UDP-glucose 4-epimerase: GAL10.

## Further reactions
  D-Tagatose 6-phosphate <=> D-Tagatose 1,6-bisphosphate. D-Tagatose 6-phosphate + ATP <=> D-Tagatose 1,6-bisphosphate + ADP (R03236, EC 2.7.1.11). Catalysed by 6-phosphofructokinase 1: PFK2 (88172571), PFK1 (88172750).
  D-Tagatose 6-phosphate <=> D-Tagatose 1,6-bisphosphate. CTP + D-Tagatose 6-phosphate <=> CDP + D-Tagatose 1,6-bisphosphate (R03237, EC 2.7.1.11). Catalysed by 6-phosphofructokinase 1: PFK2, PFK1.
  D-Tagatose 6-phosphate <=> D-Tagatose 1,6-bisphosphate. UTP + D-Tagatose 6-phosphate <=> UDP + D-Tagatose 1,6-bisphosphate (R03238, EC 2.7.1.11). Catalysed by 6-phosphofructokinase 1: PFK2, PFK1.
  D-Tagatose 6-phosphate <=> D-Tagatose 1,6-bisphosphate. ITP + D-Tagatose 6-phosphate <=> IDP + D-Tagatose 1,6-bisphosphate (R03239, EC 2.7.1.11). Catalysed by 6-phosphofructokinase 1: PFK2, PFK1.
  alpha-D-Glucose <=> alpha-D-Glucose 6-phosphate. ATP + alpha-D-Glucose <=> ADP + alpha-D-Glucose 6-phosphate (R01786, EC 2.7.1.1). Catalysed by hexokinase: HXK2 (88172340), GLK1 (88172565), HXK1 (88174984).
  Sucrose => D-Glucose + D-Fructose. Sucrose + H2O <=> D-Fructose + D-Glucose (R00801, EC 3.2.1.10, 3.2.1.20). Catalysed by oligo-1,6-glucosidase: PUMCH_002369 (88173434); alpha-glucosidase: MAL2 (88175853).
  D-Glucose 1-phosphate <=> UDP-glucose. UTP + D-Glucose 1-phosphate <=> Diphosphate + UDP-glucose (R00289, EC 2.7.7.9). Catalysed by UTP--glucose-1-phosphate uridylyltransferase: UGP1 (88175896).
  D-Glucose 1-phosphate <=> alpha-D-Glucose 6-phosphate (R00959, EC 5.4.2.2). Catalysed by phosphoglucomutase: PGM2 (88173777), PUMCH_003869 (88174932).

Name of this pathway: Galactose metabolism - Australozyma saopauloensis
KEGG pathway asau00052
Class: Metabolism > Carbohydrate metabolism

## Modules complete in this genome
  Galactose degradation, Leloir pathway, galactose => alpha-D-glucose-1P (M00632)
  UDP-Gal biosynthesis, Gal => UDP-Gal (M00554)
